Aromatic amino acid biosynthesis in Paraneptunicella aestuarii NBU2194

Genome GCF_019900845.1 (Gammaproteobacteria); 17 of 23 orthologous groups present.

- AroG1, 3-deoxy-D-arabino-heptulosonate 7-phosphate (DAHP) synthase (COG0722; EC 2.5.1.54): KIH87_RS07185 (WP_232360852.1, 363 aa)
- AroG2, 3-deoxy-D-arabino-heptulosonate 7-phosphate (DAHP) synthase (COG3200; EC 2.5.1.54): KIH87_RS09045 (WP_232361208.1, 449 aa)
- AroB, 3-dehydroquinate synthetase (COG0337; EC 4.2.3.4): KIH87_RS05090 (WP_232360458.1, 398 aa), KIH87_RS17960 (WP_232359222.1, 358 aa)
- AroQ, 3-dehydroquinate dehydratase (COG0757; EC 4.2.1.10): KIH87_RS16820 (WP_232359015.1, 146 aa)
- AroE, Shikimate 5-dehydrogenase (COG0169; EC 1.1.1.25): KIH87_RS00125 (WP_232359520.1, 272 aa)
- AroK, Shikimate kinase (COG0703; EC 2.7.1.71): KIH87_RS17955 (WP_232359221.1, 172 aa)
- AroA, 5-enolpyruvylshikimate-3-phosphate synthase (COG0128; EC 2.5.1.19): KIH87_RS08675 (WP_232361136.1, 426 aa)
- AroC, Chorismate synthase (COG0082; EC 4.2.3.5): KIH87_RS12395 (WP_232358181.1, 368 aa)
- PheA, Chorismate mutase (COG1605; EC 5.4.99.5): KIH87_RS07190 (WP_232360853.1, 378 aa), KIH87_RS07195 (WP_232360854.1, 392 aa)
- PheA2, Prephenate dehydratase (COG0077; EC 4.2.1.51): KIH87_RS07195 (WP_232360854.1, 392 aa)
- TyrA, Prephenate dehydrogenase (COG0287; EC 1.3.1.12): KIH87_RS07190 (WP_232360853.1, 378 aa)
- TrpE, Anthranilate/para-aminobenzoate synthases component I (COG0147): KIH87_RS07665 (WP_232360940.1, 468 aa), KIH87_RS11435 (WP_232358003.1, 534 aa)
- PabA, Anthranilate/para-aminobenzoate synthase component II (glutamine amidotransferase) (COG0512): KIH87_RS11440 (WP_232358004.1, 198 aa), KIH87_RS18015 (WP_232359233.1, 203 aa)
- TrpF, Phosphoribosylanthranilate isomerase (COG0135; EC 5.3.1.24): KIH87_RS06045 (WP_232360639.1, 225 aa), KIH87_RS11450 (WP_232361472.1, 443 aa)
- TrpC, Indole-3-glycerol phosphate synthase (COG0134; EC 4.1.1.48): KIH87_RS11450 (WP_232361472.1, 443 aa)
- TrpA, Tryptophan synthase alpha chain (COG0159; EC 4.2.1.20): KIH87_RS11460 (WP_232358006.1, 269 aa)
- TrpB, Tryptophan synthase beta chain (COG0133; EC 4.2.1.20): KIH87_RS11455 (WP_232358005.1, 399 aa)
Not found in this genome: AroGA (COG2876), AroD (COG0710), AroK2 (COG1685), AroH (COG4401), TrpD (COG0547), TrpB2 (COG1350)
